Xam_BiGG_minimal_media (davidoctaviobotero/Xpm_metabolic_model): Tyrosine, Tryptophan, and Phenylalanine Metabolism
Organism: Xanthomonas phaseoli pv. manihotis str. CIO151
14 reactions and 22 genes.
The model file names no subsystems; reactions are grouped by the subsystem or pathway that their identifiers have in BiGG, VMH, KEGG or MetaCyc, so a group may be only a fragment of its pathway.

- 2 Phenylacetamide C8H9NO + H2O ⇌ Phenylacetic acid + Ammonium in the cytosol. Amidase (EC 3.5.1.11, 3.5.1.4), encoded by 1185660.4.peg.2410 or 1185660.4.peg.1978.
- H2O + Indole 3 acetamide C10H10N2O → Indole 3 acetate C10H8NO2 + Ammonium in the cytosol. Amidase (EC 3.5.1.4), encoded by 1185660.4.peg.1978 or 1185660.4.peg.2410.
- 5-O-(1-Carboxyvinyl)-3-phosphoshikimate → Chorismate + Phosphate in the cytosol. Chorismate synthase (EC 4.2.3.5), encoded by 1185660.4.peg.2632.
- Chorismate + L-Glutamine → Anthranilate + L-Glutamate + H+ + Pyruvate in the cytosol. Anthranilate synthase (EC 4.1.3.27), encoded by (1185660.4.peg.449 and 1185660.4.peg.452) or 1185660.4.peg.1153.
- 2-Oxoglutarate + L-Phenylalanine ⇌ Phenylpyruvate + L-Glutamate in the cytosol. Phenylalanine transaminase (EC 2.6.1.1, 2.6.1.5, 2.6.1.57), encoded by (1185660.4.peg.1874 and unknown gene) or (1185660.4.peg.1488 or 1185660.4.peg.3251) or 1185660.4.peg.117.
- Chorismate → Prephenate in the cytosol. Chorismate mutase (EC 5.4.99.5), encoded by 1185660.4.peg.3719.
- Prephenate + H+ → Phenylpyruvate + CO2 + H2O in the cytosol. Prephenate dehydratase (EC 4.2.1.51, 4.2.1.91), encoded by 1185660.4.peg.1510.
- Phosphoenolpyruvate + H2O + D-Erythrose 4-phosphate → Phosphate + 2-Dehydro-3-deoxy-D-arabino-heptonate 7-phosphate in the cytosol. 3-deoxy-D-arabino-heptulosonate 7-phosphate synthetase (EC 2.5.1.54), encoded by 1185660.4.peg.1030 and 1185660.4.peg.524 and unknown gene.
- 2-Dehydro-3-deoxy-D-arabino-heptonate 7-phosphate → Phosphate + 3-Dehydroquinate in the cytosol. 3-dehydroquinate synthase (EC 4.2.3.4), encoded by 1185660.4.peg.2743.
- 3-Dehydroquinate → 3-Dehydroshikimate + H2O in the cytosol. 3-dehydroquinate dehydratase, irreversible (EC 4.2.1.10), encoded by 1185660.4.peg.514 or 1185660.4.peg.4039.
- 3-Dehydroshikimate + NADPH + H+ ⇌ NADP+ + Shikimate in the cytosol. Shikimate dehydrogenase (EC 1.1.1.25, 1.1.1.282), encoded by 1185660.4.peg.4204.
- ATP C10H12N5O13P3 + Shikimate → H+ + ADP C10H12N5O10P2 + Shikimate 5-phosphate in the cytosol. Shikimate kinase (EC 2.7.1.71), encoded by unknown gene.
- H+ + 1-(2-Carboxyphenylamino)-1-deoxy-D-ribulose 5-phosphate → H2O + CO2 + C'-(3-Indolyl)-glycerol 3-phosphate in the cytosol. Indole-3-glycerol-phosphate synthase (EC 4.1.1.48), encoded by 1185660.4.peg.454.
- L-Serine + Indole → H2O + L-Tryptophan in the cytosol. Tryptophan synthase (indole) (EC 4.2.1.122, 4.2.1.20), encoded by (1185660.4.peg.2623 and 1185660.4.peg.2625) or 1185660.4.peg.4208.